Fkbpl
Organism: Rattus norvegicus (translated from human by orthology)
Identifier: Q6MG81
Protein name: FK506-binding protein-like

Regulation collected from pathway and interaction resources:
- A6J4J4 acts on Fkbpl [SPIKE; PMID 17525332]
- Foxp3 regulates transcription of Fkbpl [HTRIdb; PMID 20554955]
- Binding partners, no direction known: A0A0G2K9L6 [HINT, Lit-BM-17; PMID 23912458, 33961781]; Ankrd49 [HINT, HuRI, IntAct, Lit-BM-17; PMID 33961781, 25036637, 32296183]; Unc119 [HPRD, SPIKE; PMID 16169070]